L-phenylalanine biosynthesis in Botrytis tulipae

Class: Amino-acid biosynthesis. Proteins placed by automatic annotation (unreviewed entries).

Sub-pathway: phenylpyruvate from prephenate
Step 1 of 1: prephenate dehydratase (EC 4.2.1.51). Genes: BTUL_0116g00430 (A0A4Z1EQ58)
  prephenate + H(+) = 3-phenylpyruvate + CO2 + H2O [RHEA:21648]
